A KEGG organism pathway
Organism: Pasteurella aerogenes (Prokaryotes > Bacteria > other Gammaproteobacteria > unclassified Pasteurellaceae)
Genes are placed on KEGG's reference pathway by orthology. The organism may not use every step.

Reaction sequence 1
Step 1: 3-Phospho-D-glycerate => 3-Phosphonooxypyruvate. 3-Phospho-D-glycerate + NAD+ <=> 3-Phosphonooxypyruvate + NADH + H+ (R01513, EC 1.1.1.95). Catalysed by D-3-phosphoglycerate dehydrogenase / 2-oxoglutarate reductase: serA_1 (NCTC13378_01555).
Step 2: 3-Phosphonooxypyruvate => O-Phospho-L-serine. O-Phospho-L-serine + 2-Oxoglutarate <=> 3-Phosphonooxypyruvate + L-Glutamate (R04173, EC 2.6.1.52). Catalysed by phosphoserine aminotransferase: serC (NCTC13378_00392).
Step 3: O-Phospho-L-serine => L-Serine. O-Phospho-L-serine + H2O <=> L-Serine + Orthophosphate (R00582, EC 3.1.3.3). Catalysed by phosphoserine phosphatase: serB (NCTC13378_01567).

Reaction sequence 2 (genes listed for only part of it)
Step 1: Glycine => L-Serine. 5,10-Methylenetetrahydrofolate + Glycine + H2O <=> Tetrahydrofolate + L-Serine (R00945, EC 2.1.2.1). Catalysed by glycine hydroxymethyltransferase: glyA (NCTC13378_01124).
Step 2: L-Serine => Hydroxypyruvate. Reaction R00588. No gene is listed for this step.
Step 3: Hydroxypyruvate => D-Glycerate. D-Glycerate + NAD+ <=> Hydroxypyruvate + NADH + H+ (R01388, EC 1.1.1.29). Catalysed by glycerate dehydrogenase: NCTC13378_00953.
Step 4: D-Glycerate => 2-Phospho-D-glycerate. Reaction R08572. No gene is listed for this step.
Step 5: 2-Phospho-D-glycerate <=> Phosphoenolpyruvate. 2-Phospho-D-glycerate <=> Phosphoenolpyruvate + H2O (R00658, EC 4.2.1.11). Catalysed by enolase 1/2/3: eno (NCTC13378_01940).
Step 6: Phosphoenolpyruvate => Oxaloacetate. Orthophosphate + Oxaloacetate <=> H2O + Phosphoenolpyruvate + CO2 (R00345, EC 4.1.1.31). Catalysed by phosphoenolpyruvate carboxylase: ppc (NCTC13378_00999).
Step 7: Oxaloacetate => (S)-Malate. (S)-Malate + NAD+ <=> Oxaloacetate + NADH + H+ (R00342, EC 1.1.1.37). Catalysed by malate dehydrogenase: mdh (NCTC13378_01089).
Step 8: (S)-Malate => L-Malyl-CoA. Reaction R01256. No gene is listed for this step.
Step 9: L-Malyl-CoA => Glyoxylate. Reaction R00473. No gene is listed for this step.
Step 10: Glyoxylate => Glycine. Reaction R00588. No gene is listed for this step.

Reaction sequence 3 (genes listed for only part of it)
Step 1: Formaldehyde => Glycerone. Reaction R01440. No gene is listed for this step.
Step 2: Glycerone => Glycerone phosphate. Reaction R01011. No gene is listed for this step.
Step 3: Glycerone phosphate <=> D-Fructose 1,6-bisphosphate. D-Fructose 1,6-bisphosphate <=> Glycerone phosphate + D-Glyceraldehyde 3-phosphate (R01068, EC 4.1.2.13). Catalysed by fructose-bisphosphate aldolase, class II: fba (NCTC13378_01605).
Step 4: D-Fructose 1,6-bisphosphate => D-Fructose 6-phosphate. D-Fructose 1,6-bisphosphate + H2O <=> D-Fructose 6-phosphate + Orthophosphate (R00762, EC 3.1.3.11). Catalysed by fructose-1,6-bisphosphatase II: glpX (NCTC13378_01935); fructose-1,6-bisphosphatase I: fbp (NCTC13378_01340).

Further reactions
* Acetate <=> Acetyl phosphate. ATP + Acetate <=> ADP + Acetyl phosphate (R00315, EC 2.7.2.1). Catalysed by acetate kinase: ackA (NCTC13378_00683).
* Acetyl phosphate <=> Acetyl-CoA. Acetyl-CoA + Orthophosphate <=> CoA + Acetyl phosphate (R00230, EC 2.3.1.8). Catalysed by phosphate acetyltransferase: pta (NCTC13378_00682).
* Acetate <=> Acetyl-CoA. ATP + Acetate + CoA <=> AMP + Diphosphate + Acetyl-CoA (R00235, EC 6.2.1.1). Catalysed by acetyl-CoA synthetase: acsA (NCTC13378_00373).
* (2R)-3-Sulfolactate => 3-Sulfopyruvate. (2R)-3-Sulfolactate + NAD+ <=> 3-Sulfopyruvate + NADH + H+ (R07136, EC 1.1.1.37). Catalysed by malate dehydrogenase: mdh.
* D-Fructose 6-phosphate => D-Fructose 1,6-bisphosphate. ATP + D-Fructose 6-phosphate <=> ADP + D-Fructose 1,6-bisphosphate (R00756, EC 2.7.1.11). Catalysed by 6-phosphofructokinase 1: pfkA (NCTC13378_00081).
* L-Serine => 5,10-Methylenetetrahydromethanopterin. L-Serine + 5,6,7,8-Tetrahydromethanopterin <=> 5,10-Methylenetetrahydromethanopterin + Glycine + H2O (R09099, EC 2.1.2.1). Catalysed by glycine hydroxymethyltransferase: glyA.
* 2-Phospho-D-glycerate <=> 3-Phospho-D-glycerate (R01518, EC 5.4.2.11). Catalysed by 2,3-bisphosphoglycerate-dependent phosphoglycerate mutase: gpmA (NCTC13378_01835).
* Formate => CO2. Formate + NAD+ <=> H+ + CO2 + NADH (R00519, EC 1.17.1.9). Catalysed by formate dehydrogenase iron-sulfur subunit: fdxH_2 (NCTC13378_00905); formate dehydrogenase subunit gamma: fdxI (NCTC13378_00906).
* CO2 => Formate. CO2 + Hydrogen <=> Formate (R12754, EC 1.17.98.5). Catalysed by formate dehydrogenase (hydrogenase) / hydrogen-dependent carbon dioxide reductase: fdxG (NCTC13378_00579).
* S-(Hydroxymethyl)glutathione => S-Formylglutathione. S-(Hydroxymethyl)glutathione + NAD+ <=> S-Formylglutathione + NADH + H+ (R06983, EC 1.1.1.284). Catalysed by S-(hydroxymethyl)glutathione dehydrogenase / alcohol dehydrogenase: idnD_2 (NCTC13378_01248).
* S-Formylglutathione => Formate. S-Formylglutathione + H2O <=> Formate + Glutathione (R00527, EC 3.1.2.12). Catalysed by S-formylglutathione hydrolase: frmB (NCTC13378_01249).
* Trimethylamine N-oxide => Trimethylamine. Trimethylamine + 2 Ferricytochrome c + H2O <=> Trimethylamine N-oxide + 2 Ferrocytochrome c + 2 H+ (R02560, EC 1.7.2.3). Catalysed by trimethylamine-N-oxide reductase (cytochrome c): torZ (NCTC13378_00993).

Other genes on the map
* torY (NCTC13378_00995): cytochrome c-type protein TorY [K07821]

The pathway described above: Methane metabolism - Pasteurella aerogenes
KEGG pathway paet00680
Class: Metabolism > Energy metabolism

Modules complete in this genome
* Serine biosynthesis, glycerate-3P => serine (M00020)
